Pathway: Ubiquinone and other terpenoid-quinone biosynthesis - Aggregatimonas sangjinii
KEGG pathway asag00130
Organism: Aggregatimonas sangjinii (Prokaryotes > Bacteria > Bacteroidota > Aggregatimonas)
Genes are placed on KEGG's reference pathway by orthology. The organism may not use every step.
Class: Metabolism > Metabolism of cofactors and vitamins

Ubiquinone (UQ), also called coenzyme Q, and plastoquinone (PQ) are electron carriers in oxidative phosphorylation and photosynthesis, respectively. The quinoid nucleus of ubiquinone is derived from the shikimate pathway; 4-hydroxybenzoate is directly formed from chorismate in bacteria, while it can be formed from either chorismate or tyrosine in yeast. The following biosynthesis of terpenoid moiety involves reactions of prenylation, decarboxylation, and three hydroxylations alternating with three methylations. The order of these reactions are somewhat different between bacteria and yeast. Phylloquinone (vitamin K1), menaquinone (vitamin K2), and tocopherol (vitamin E) are fat-soluble vitamins. Phylloquinone is a compound present in all photosynthetic plants serving as a cofactor for photosystem I-mediated electron transport. Menaquinone is an obligatory component of the electron-transfer pathway in bacteria.

## Menaquinone biosynthesis, chorismate (+ polyprenyl-PP) => menaquinol (module M00116, partly present)
1. Chorismate <=> Isochorismate (R01717, EC 5.4.4.2). Catalysed by isochorismate synthase: FGM00_08745.
2. Isochorismate => 2-Succinyl-5-enolpyruvyl-6-hydroxy-3-cyclohexene-1-carboxylate. Isochorismate + 2-Oxoglutarate <=> 2-Succinyl-5-enolpyruvyl-6-hydroxy-3-cyclohexene-1-carboxylate + CO2 (R08165, EC 2.2.1.9). Catalysed by 2-succinyl-5-enolpyruvyl-6-hydroxy-3-cyclohexene-1-carboxylate synthase: menD (FGM00_08740).
3. 2-Succinyl-5-enolpyruvyl-6-hydroxy-3-cyclohexene-1-carboxylate => (1R,6R)-6-Hydroxy-2-succinylcyclohexa-2,4-diene-1-carboxylate. Reaction R08166. No gene is listed for this step.
4. (1R,6R)-6-Hydroxy-2-succinylcyclohexa-2,4-diene-1-carboxylate => 2-Succinylbenzoate. 2-Succinylbenzoate + H2O <=> (1R,6R)-6-Hydroxy-2-succinylcyclohexa-2,4-diene-1-carboxylate (R04031, EC 4.2.1.113). Catalysed by o-succinylbenzoate synthase: menC (FGM00_08700).
5. 2-Succinylbenzoate => 2-Succinylbenzoyl-CoA. ATP + 2-Succinylbenzoate + CoA <=> AMP + Diphosphate + 2-Succinylbenzoyl-CoA (R04030, EC 6.2.1.26). Catalysed by o-succinylbenzoate---CoA ligase: FGM00_08690.
6. 2-Succinylbenzoyl-CoA <=> 1,4-Dihydroxy-2-naphthoyl-CoA. 2-Succinylbenzoyl-CoA <=> 1,4-Dihydroxy-2-naphthoyl-CoA + H2O (R07263, EC 4.1.3.36). Catalysed by naphthoate synthase: FGM00_08075.
7. 1,4-Dihydroxy-2-naphthoyl-CoA => 1,4-Dihydroxy-2-naphthoate. 1,4-Dihydroxy-2-naphthoyl-CoA + H2O <=> 1,4-Dihydroxy-2-naphthoate + CoA (R07262, EC 3.1.2.28). Catalysed by 1,4-dihydroxy-2-naphthoyl-CoA hydrolase: FGM00_08750.
8. 1,4-Dihydroxy-2-naphthoate + all-trans-Polyprenyl diphosphate => Demethylmenaquinol. all-trans-Polyprenyl diphosphate + 1,4-Dihydroxy-2-naphthoate <=> Demethylmenaquinol + Diphosphate + CO2 (R10757, EC 2.5.1.74). Catalysed by 1,4-dihydroxy-2-naphthoate polyprenyltransferase: menA (FGM00_08720).
9. Demethylmenaquinol => Menaquinol. Demethylmenaquinol + S-Adenosyl-L-methionine <=> Menaquinol + S-Adenosyl-L-homocysteine (R09736, EC 2.1.1.163). Catalysed by demethylmenaquinone methyltransferase / 2-methoxy-6-polyprenyl-1,4-benzoquinol methylase: ubiE (FGM00_02765).

## Further reactions
  2-Methoxy-6-all-trans-polyprenyl-1,4-benzoquinol => 5-Methoxy-2-methyl-3-(all-trans-polyprenyl)benzene-1,4-diol. S-Adenosyl-L-methionine + 2-Methoxy-6-all-trans-polyprenyl-1,4-benzoquinol <=> S-Adenosyl-L-homocysteine + 5-Methoxy-2-methyl-3-(all-trans-polyprenyl)benzene-1,4-diol (R09737, EC 2.1.1.201). Catalysed by demethylmenaquinone methyltransferase / 2-methoxy-6-polyprenyl-1,4-benzoquinol methylase: ubiE.
  3-(4-Hydroxyphenyl)pyruvate => Homogentisate. 3-(4-Hydroxyphenyl)pyruvate + Oxygen <=> Homogentisate + CO2 (R02521, EC 1.13.11.27). Catalysed by 4-hydroxyphenylpyruvate dioxygenase: hppD (FGM00_19130).
  2-Polyprenyl-6-methoxy-1,4-benzoquinone + S-Adenosyl-L-methionine <=> 2-Polyprenyl-3-methyl-6-methoxy-1,4-benzoquinone + S-Adenosyl-L-homocysteine (R08774). Catalysed by demethylmenaquinone methyltransferase / 2-methoxy-6-polyprenyl-1,4-benzoquinol methylase: ubiE.
